A KEGG organism pathway
Organism: Semicossyphus pulcher (California sheephead) (Eukaryotes > Animals > Fishes > other Teleostei)
Genes are placed on KEGG's reference pathway by orthology. The organism may not use every step.

Reaction sequence 1
Step 1: L-Ornithine <=> L-Glutamate 5-semialdehyde. L-Ornithine + 2-Oxoglutarate <=> L-Glutamate 5-semialdehyde + L-Glutamate (R00667, EC 2.6.1.13). Catalysed by ornithine--oxo-acid transaminase: oat (138593372).
Step 2: L-Glutamate 5-semialdehyde <=> (S)-1-Pyrroline-5-carboxylate. L-Glutamate 5-semialdehyde <=> (S)-1-Pyrroline-5-carboxylate + H2O (R03314). Non-enzymatic.
Step 3: (S)-1-Pyrroline-5-carboxylate <=> L-Proline. L-Proline + NAD+ <=> (S)-1-Pyrroline-5-carboxylate + NADH + H+ (R01248, EC 1.5.1.2). Catalysed by pyrroline-5-carboxylate reductase: pycr1b (138594683), 138602892, pycr3 (138607494). Alternatively: L-Proline + NADP+ <=> (S)-1-Pyrroline-5-carboxylate + NADPH + H+ (R01251, EC 1.5.1.2). Catalysed by pyrroline-5-carboxylate reductase: pycr1b, 138602892, pycr3.
Step 4: L-Proline => (S)-1-Pyrroline-5-carboxylate. L-Proline + Quinone <=> (S)-1-Pyrroline-5-carboxylate + Hydroquinone (R01253, EC 1.5.5.2). Catalysed by proline dehydrogenase: prodha (138602038), prodhb (138609751).

Reaction sequence 2
Step 1: L-Arginine <=> Guanidinoacetate. L-Arginine + Glycine <=> L-Ornithine + Guanidinoacetate (R00565, EC 2.1.4.1). Catalysed by glycine amidinotransferase: gatm (138590002).
Step 2: Guanidinoacetate => Creatine. S-Adenosyl-L-methionine + Guanidinoacetate <=> S-Adenosyl-L-homocysteine + Creatine (R01883, EC 2.1.1.2). Catalysed by guanidinoacetate N-methyltransferase: gamt (138607613).
Step 3: Creatine => Phosphocreatine. ATP + Creatine <=> ADP + Phosphocreatine (R01881, EC 2.7.3.2). Catalysed by creatine kinase: ckba (138590865), 138601768, 138609718, 138610932, 138612542; creatine kinase M-type: 138594979, ckma (138595583), ckmb (138596832).
Step 4: Phosphocreatine => Creatinine. Phosphocreatine <=> Creatinine + Orthophosphate (R07420). Non-enzymatic.

Reaction sequence 3
Step 1: L-Glutamate => L-Glutamyl 5-phosphate. ATP + L-Glutamate <=> ADP + L-Glutamyl 5-phosphate (R00239, EC 2.7.2.11). Catalysed by delta-1-pyrroline-5-carboxylate synthetase: 138588438, aldh18a1 (138593808).
Step 2: L-Glutamyl 5-phosphate => L-Glutamate 5-semialdehyde. L-Glutamate 5-semialdehyde + Orthophosphate + NADP+ <=> L-Glutamyl 5-phosphate + NADPH + H+ (R03313, EC 1.2.1.41). Catalysed by delta-1-pyrroline-5-carboxylate synthetase: 138588438, aldh18a1.
Step 3: L-Glutamate 5-semialdehyde <=> (S)-1-Pyrroline-5-carboxylate. L-Glutamate 5-semialdehyde <=> (S)-1-Pyrroline-5-carboxylate + H2O (R03314). Non-enzymatic.
Step 4: (S)-1-Pyrroline-5-carboxylate <=> L-Proline. Reaction R01251 (pycr1b, 138602892, pycr3), as in step 3 of reaction sequence 1.

Reaction sequence 4
Step 1: L-Arginine => L-Ornithine. L-Arginine + H2O <=> L-Ornithine + Urea (R00551, EC 3.5.3.1). Catalysed by arginase: arg2 (138591353), arg1 (138593210).
Step 2: L-Ornithine => Putrescine. L-Ornithine <=> Putrescine + CO2 (R00670, EC 4.1.1.17). Catalysed by ornithine decarboxylase: odc1 (138590983).

Reaction sequence 5 (genes listed for only part of it)
Step 1: L-Arginine => Agmatine. Reaction R00566. No gene is listed for this step.
Step 2: Agmatine => Putrescine. Reaction R01157. No gene is listed for this step.
Step 3: New starting compound: S-Adenosyl-L-methionine => S-Adenosylmethioninamine. S-Adenosyl-L-methionine + H+ <=> S-Adenosylmethioninamine + CO2 (R00178, EC 4.1.1.50). Catalysed by S-adenosylmethionine decarboxylase: amd1 (138585056).
Step 4: S-Adenosylmethioninamine + Putrescine => Spermidine. S-Adenosylmethioninamine + Putrescine <=> 5'-Methylthioadenosine + Spermidine (R01920, EC 2.5.1.16). Catalysed by spermidine synthase: srm (138589705), 138590097.

Reaction sequence 6 (genes listed for only part of it)
Step 1: Putrescine => N-Acetylputrescine. Reaction R01156. No gene is listed for this step.
Step 2: N-Acetylputrescine => N4-Acetylaminobutanal. N-Acetylputrescine + H2O + Oxygen <=> N4-Acetylaminobutanal + Ammonia + Hydrogen peroxide (R04025, EC 1.4.3.4). Catalysed by monoamine oxidase: maoa (138592519), 138605228.
Step 3: N4-Acetylaminobutanal => 4-Acetamidobutanoate. N4-Acetylaminobutanal + NAD+ + H2O <=> 4-Acetamidobutanoate + NADH + H+ (R05050, EC 1.2.1.3). Catalysed by aldehyde dehydrogenase (NAD+): 138583794, aldh3a2b (138597647), aldh16a1 (138602739), 138604588, 138604592; aldehyde dehydrogenase family 9 member A1: aldh9a1a.1 (138607339), aldh9a1b (138611469); aldehyde dehydrogenase family 7 member A1: aldh7a1 (138607379).
Step 4: 4-Acetamidobutanoate => 4-Aminobutanoate. Reaction R01987. No gene is listed for this step.

Further reactions
* L-Glutamate 5-semialdehyde => L-Glutamate. L-Glutamate 5-semialdehyde + NADP+ + H2O <=> L-Glutamate + NADPH + H+ (R13148, EC 1.2.1.88). Catalysed by 1-pyrroline-5-carboxylate dehydrogenase: aldh4a1 (138606098).
* L-Arginine => N(omega)-Hydroxyarginine. L-Arginine + Oxygen + NADPH + H+ <=> N(omega)-Hydroxyarginine + NADP+ + H2O (R00558, EC 1.14.13.39). Catalysed by nitric-oxide synthase, brain: nos1 (138609764).
* N(omega)-Hydroxyarginine => Nitric oxide. NADPH + 2 N(omega)-Hydroxyarginine + 2 Oxygen + H+ <=> NADP+ + 2 Nitric oxide + 2 L-Citrulline + 2 H2O (R00111, EC 1.14.13.39). Catalysed by nitric-oxide synthase, brain: nos1.
* 4-Guanidinobutanoate <=> 4-Aminobutanoate. 4-Guanidinobutanoate + H2O <=> 4-Aminobutanoate + Urea (R01990, EC 3.5.3.7). Catalysed by taurocyamine/4-guanidinobutanoate/3-guanidinopropanoate hydrolase: agmat (138590107).
* 4-Aminobutanoate => 4-Guanidinobutanoate. L-Arginine + 4-Aminobutanoate <=> L-Ornithine + 4-Guanidinobutanoate (R01989, EC 2.1.4.1). Catalysed by glycine amidinotransferase: gatm.
* 4-Aminobutanoate => Homocarnosine. Homocarnosine + H2O <=> 4-Aminobutanoate + L-Histidine (R01992, EC 3.4.13.18). Catalysed by cytosolic nonspecific dipeptidase: 138608430, 138608443.
* Putrescine => 4-Aminobutyraldehyde. Putrescine + Oxygen + H2O <=> 4-Aminobutyraldehyde + Ammonia + Hydrogen peroxide (R01151, EC 1.4.3.22). Catalysed by diamine oxidase: aoc1 (138596157).
* 4-Aminobutyraldehyde => 4-Aminobutanoate. 4-Aminobutyraldehyde + NADP+ + H2O <=> 4-Aminobutanoate + NADPH + H+ (R01986, EC 1.2.1.3). Catalysed by aldehyde dehydrogenase (NAD+): 138583794, aldh3a2b, aldh16a1, 138604588, 138604592; aldehyde dehydrogenase family 9 member A1: aldh9a1a.1, aldh9a1b; aldehyde dehydrogenase family 7 member A1: aldh7a1.
* 4-Aminobutyraldehyde => 4-Aminobutanoate. 4-Aminobutyraldehyde + NAD+ + H2O <=> 4-Aminobutanoate + NADH + H+ (R02549, EC 1.2.1.3). Catalysed by aldehyde dehydrogenase (NAD+): 138583794, aldh3a2b, aldh16a1, 138604588, 138604592; aldehyde dehydrogenase family 9 member A1: aldh9a1a.1, aldh9a1b; aldehyde dehydrogenase family 7 member A1: aldh7a1.
* S-Adenosylmethioninamine + Spermidine => Spermine. S-Adenosylmethioninamine + Spermidine <=> 5'-Methylthioadenosine + Spermine (R02869, EC 2.5.1.22). Catalysed by spermine synthase: sms (138599221).
* Spermine => Spermidine. Spermine + Oxygen + H2O <=> Spermidine + 3-Aminopropanal + Hydrogen peroxide (R09076, EC 1.5.3.16). Catalysed by spermine oxidase: smox (138594592).
* L-Glutamate 5-semialdehyde => L-Glutamate. L-Glutamate 5-semialdehyde + NAD+ + H2O <=> L-Glutamate + NADH + H+ (R00245, EC 1.2.1.88). Catalysed by 1-pyrroline-5-carboxylate dehydrogenase: aldh4a1.
* (S)-1-Pyrroline-5-carboxylate => L-Glutamate. (S)-1-Pyrroline-5-carboxylate + NAD+ + 2 H2O <=> L-Glutamate + NADH + H+ (R00707, EC 1.2.1.88). Catalysed by 1-pyrroline-5-carboxylate dehydrogenase: aldh4a1.
* Hydroxyproline => L-1-Pyrroline-3-hydroxy-5-carboxylate. Hydroxyproline + Quinone <=> L-1-Pyrroline-3-hydroxy-5-carboxylate + Hydroquinone (R03295, EC 1.5.5.3). Catalysed by hydroxyproline dehydrogenase: prodh2 (138593992).
* L-1-Pyrroline-3-hydroxy-5-carboxylate => Hydroxyproline. Hydroxyproline + NAD+ <=> L-1-Pyrroline-3-hydroxy-5-carboxylate + NADH + H+ (R03291, EC 1.5.1.2). Catalysed by pyrroline-5-carboxylate reductase: pycr1b, 138602892, pycr3.
* L-1-Pyrroline-3-hydroxy-5-carboxylate => Hydroxyproline. Hydroxyproline + NADP+ <=> L-1-Pyrroline-3-hydroxy-5-carboxylate + NADPH + H+ (R03293, EC 1.5.1.2). Catalysed by pyrroline-5-carboxylate reductase: pycr1b, 138602892, pycr3.
* L-4-Hydroxyglutamate semialdehyde => L-erythro-4-Hydroxyglutamate. L-erythro-4-Hydroxyglutamate + NADH + H+ <=> L-4-Hydroxyglutamate semialdehyde + NAD+ + H2O (R05051, EC 1.2.1.88). Catalysed by 1-pyrroline-5-carboxylate dehydrogenase: aldh4a1.
* L-erythro-4-Hydroxyglutamate => (4R)-4-Hydroxy-2-oxoglutarate. L-erythro-4-Hydroxyglutamate + 2-Oxoglutarate <=> (4R)-4-Hydroxy-2-oxoglutarate + L-Glutamate (R05052, EC 2.6.1.1). Catalysed by aspartate aminotransferase, cytoplasmic: got1 (138588461), 138594889, got1l1 (138610012); aspartate aminotransferase, mitochondrial: got2b (138588981).
* (4R)-4-Hydroxy-2-oxoglutarate => Glyoxylate + Pyruvate. (4R)-4-Hydroxy-2-oxoglutarate <=> Pyruvate + Glyoxylate (R00471, EC 4.1.3.16). Catalysed by 4-hydroxy-2-oxoglutarate aldolase: hoga1 (138595128).
* L-1-Pyrroline-3-hydroxy-5-carboxylate => L-erythro-4-Hydroxyglutamate. L-1-Pyrroline-3-hydroxy-5-carboxylate + NAD+ + 2 H2O <=> L-erythro-4-Hydroxyglutamate + NADH + H+ (R04444, EC 1.2.1.88). Catalysed by 1-pyrroline-5-carboxylate dehydrogenase: aldh4a1.
* L-1-Pyrroline-3-hydroxy-5-carboxylate => L-erythro-4-Hydroxyglutamate. L-1-Pyrroline-3-hydroxy-5-carboxylate + NADP+ + 2 H2O <=> L-erythro-4-Hydroxyglutamate + NADPH + H+ (R04445, EC 1.2.1.88). Catalysed by 1-pyrroline-5-carboxylate dehydrogenase: aldh4a1.
* D-Proline => 1-Pyrroline-2-carboxylate. D-Proline + Oxygen <=> 1-Pyrroline-2-carboxylate + Hydrogen peroxide (R02894, EC 1.4.3.3). Catalysed by D-amino-acid oxidase: 138609824.
* Peptide => L-Proline. Peptide + H2O <=> L-Proline + Peptide (R00135, EC 3.4.11.5). Catalysed by cytosol aminopeptidase: lap3 (138594925).
* trans-3-Hydroxy-L-proline => 1-Pyrroline-2-carboxylate. trans-3-Hydroxy-L-proline <=> 1-Pyrroline-2-carboxylate + H2O (R04374, EC 4.2.1.77). Catalysed by trans-L-3-hydroxyproline dehydratase: 138585352.

This pathway is Arginine and proline metabolism - Semicossyphus pulcher (California sheephead).
KEGG pathway spul00330
Class: Metabolism > Amino acid metabolism

Modules complete in this genome
* Polyamine biosynthesis, arginine => ornithine => putrescine (M00134)
* Creatine pathway (M00047)
* Proline biosynthesis, glutamate => proline (M00015)
* Proline degradation, proline => glutamate (M00970)
* Proline metabolism (M00972)
